# Glycerolipid metabolism - Bacillus bombysepticus
KEGG pathway bby00561
Organism: Bacillus bombysepticus (Prokaryotes > Bacteria > Bacilli > Bacillus)
Derived from the reference map by orthology, which does not show that the pathway is active here.
Class: Metabolism > Lipid metabolism

## Acylglycerol degradation (module M00098, partly present)
(1) Triacylglycerol => 1,2-Diacyl-sn-glycerol. Triacylglycerol + H2O <=> 1,2-Diacyl-sn-glycerol + Fatty acid (R02250, EC 3.1.1.3). Catalysed by triacylglycerol lipase: CY96_23480, CY96_11795.
(2) 1,2-Diacyl-sn-glycerol => 1-Acylglycerol. 1,2-Diacyl-sn-glycerol + H2O <=> 1-Acylglycerol + Fatty acid (R02687, EC 3.1.1.3). Catalysed by triacylglycerol lipase: CY96_23480, CY96_11795.
(3) 1-Acylglycerol => Glycerol. Reaction R01351. No gene is listed for this step.

## Further reactions
1-Acyl-sn-glycerol 3-phosphate => Phosphatidate. Phosphatidate + CoA <=> 1-Acyl-sn-glycerol 3-phosphate + Acyl-CoA (R02241, EC 2.3.1.51). Catalysed by 1-acyl-sn-glycerol-3-phosphate acyltransferase: CY96_00235, CY96_10105.
Glycerol => sn-Glycerol 3-phosphate. ATP + Glycerol <=> ADP + sn-Glycerol 3-phosphate (R00847, EC 2.7.1.30). Catalysed by glycerol kinase: glpK (CY96_04470).
Acyl phosphate + sn-Glycerol 3-phosphate => 1-Acyl-sn-glycerol 3-phosphate. Acyl phosphate + sn-Glycerol 3-phosphate <=> 1-Acyl-sn-glycerol 3-phosphate + Orthophosphate (R12241, EC 2.3.1.275). Catalysed by acyl phosphate:glycerol-3-phosphate acyltransferase: CY96_17005.
1,2-Diacyl-sn-glycerol => Phosphatidate. ATP + 1,2-Diacyl-sn-glycerol <=> ADP + Phosphatidate (R02240, EC 2.7.1.107). Catalysed by diacylglycerol kinase (ATP): CY96_00940.
1,2-Diacyl-sn-glycerol => 3-D-Glucosyl-1,2-diacylglycerol. UDP-glucose + 1,2-Diacyl-sn-glycerol <=> UDP + 3-D-Glucosyl-1,2-diacylglycerol (R02689, EC 2.4.1.315). Catalysed by processive 1,2-diacylglycerol beta-glucosyltransferase: CY96_01620.
3-D-Glucosyl-1,2-diacylglycerol => Diglucosyldiacylglycerol. 3-D-Glucosyl-1,2-diacylglycerol + UDP-glucose <=> Diglucosyldiacylglycerol + UDP (R04377, EC 2.4.1.315). Catalysed by processive 1,2-diacylglycerol beta-glucosyltransferase: CY96_01620.
Diglucosyldiacylglycerol => Glycerophosphoglycoglycerolipid. Phosphatidylglycerol + Diglucosyldiacylglycerol <=> 1,2-Diacyl-sn-glycerol + Glycerophosphoglycoglycerolipid (R05081, EC 2.7.8.20). Catalysed by lipoteichoic acid synthase: CY96_13505, CY96_17910, CY96_25200, CY96_06255.
alpha-Kojibiosyldiacylglycerol => Glycerophosphoglycoglycerolipid. Phosphatidylglycerol + alpha-Kojibiosyldiacylglycerol <=> 1,2-Diacyl-sn-glycerol + Glycerophosphoglycoglycerolipid (R10849, EC 2.7.8.20). Catalysed by lipoteichoic acid synthase: CY96_13505, CY96_17910, CY96_25200, CY96_06255.
D-Glyceraldehyde <=> D-Glycerate. D-Glyceraldehyde + NAD+ + H2O <=> D-Glycerate + NADH + H+ (R01752, EC 1.2.1.3). Catalysed by aldehyde dehydrogenase (NAD+): CY96_05595, CY96_12925, CY96_16765.
D-Glycerate => 2-Phospho-D-glycerate. D-Glycerate + ATP <=> 2-Phospho-D-glycerate + ADP (R08572, EC 2.7.1.165). Catalysed by glycerate 2-kinase: CY96_00010.
Acyl-[acyl-carrier protein] => Acyl phosphate. Acyl-[acyl-carrier protein] + Orthophosphate <=> Acyl phosphate + Acyl-carrier protein (R12240, EC 2.3.1.274). Catalysed by phosphate acyltransferase: CY96_18340.
